GMP biosynthesis in Candidatus Kinetoplastidibacterium crithidiae TCC036E

Class: Purine metabolism. Proteins placed by automatic annotation (unreviewed entries).

Sub-pathway: GMP from XMP (L-Gln route)
Step 1 of 1: GMP synthase (glutamine-hydrolyzing) (EC 6.3.5.2). Genes: guaA (CDEE_0610, M1LWP0)
  XMP + L-glutamine + ATP + H2O = GMP + L-glutamate + AMP + diphosphate + 2 H(+) [RHEA:11680]
